AGORA2 Pseudomonas nitroreducens HBP1: Purine synthesis
Organism: Pseudomonas nitroreducens HBP1
12 reactions and 14 genes.
Reactions are grouped by the subsystem they have in other AGORA2 strains.

- N6-(1,2-Dicarboxyethyl)-AMP <=> AMP + Fumarate in the cytoplasm. adenylsuccinate lyase (EC 4.3.2.2), encoded by g.214879.CDS.4424 or g.214879.CDS.4424.
- (S)-2-[5-Amino-1-(5-phospho-D-ribosyl)imidazole-4-carboxamido]succinate <=> 5-Amino-1-(5-Phospho-D-ribosyl)imidazole-4-carboxamide + Fumarate in the cytoplasm. adenylosuccinate lyase (EC 4.3.2.2), encoded by g.214879.CDS.4424 or g.214879.CDS.4424.
- 10-Formyltetrahydrofolate + 5-Amino-1-(5-Phospho-D-ribosyl)imidazole-4-carboxamide <=> 5-Formamido-1-(5-phospho-D-ribosyl)imidazole-4-carboxamide + 5,6,7,8-Tetrahydrofolate in the cytoplasm. Phosphoribosylaminoimidazolecarboxamide Formyltransferase (EC 2.1.2.3), encoded by g.214879.CDS.5727 and g.214879.CDS.5727.
- H2O + IMP <=> 5-Formamido-1-(5-phospho-D-ribosyl)imidazole-4-carboxamide in the cytoplasm. IMP Cyclohydrolase (EC 2.1.2.3, 3.5.4.10), encoded by g.214879.CDS.5727 and g.214879.CDS.5727.
- L-glutamine + H2O + 5-Phospho-alpha-D-ribose 1-diphosphate => L-glutamate + Diphosphate + 5-Phospho-beta-D-ribosylamine in the cytoplasm. Glutamine Phosphoribosyldiphosphate Amidotransferase (EC 2.4.2.14), encoded by g.214879.CDS.6278 or g.214879.CDS.1438.
- ATP + Glycine + 5-Phospho-beta-D-ribosylamine => ADP + N1-(5-Phospho-D-ribosyl)glycinamide + H+ + phosphate in the cytoplasm. phosphoribosylglycinamide synthetase (EC 6.3.4.13), encoded by g.214879.CDS.4964.
- 10-Formyltetrahydrofolate + N1-(5-Phospho-D-ribosyl)glycinamide => N2-Formyl-N1-(5-phospho-D-ribosyl)glycinamide + H+ + 5,6,7,8-Tetrahydrofolate in the cytoplasm. phosphoribosylglycinamide formyltransferase, irreversible (EC 2.1.2.2), encoded by g.214879.CDS.3914 or g.214879.CDS.3914.
- ATP + N2-Formyl-N1-(5-phospho-D-ribosyl)glycinamide + L-glutamine + H2O => ADP + 2-(Formamido)-N1-(5-phospho-D-ribosyl)acetamidine + L-glutamate + H+ + phosphate in the cytoplasm. Phosphoribosylformylglycinamidine Synthase (EC 6.3.5.3), encoded by g.214879.CDS.1529 and unknown gene and g.214879.CDS.1529.
- ATP + 2-(Formamido)-N1-(5-phospho-D-ribosyl)acetamidine => ADP + 5-amino-1-(5-phospho-D-ribosyl)imidazole + 2 H+ + phosphate in the cytoplasm. phosphoribosylaminoimidazole synthase (EC 6.3.3.1), encoded by g.214879.CDS.3792 or g.214879.CDS.3684 or g.214879.CDS.3684 or g.214879.CDS.3792.
- 5-amino-1-(5-phospho-D-ribosyl)imidazole + ATP + Bicarbonate => 5-amino-1-(5-phospho-D-ribosyl)imidazole-4-carboxylate + ADP + H+ + phosphate in the cytoplasm. Phosphoribosylaminoimidazole carboxylase (EC 4.1.1.21), encoded by g.214879.CDS.6419 and g.214879.CDS.6190.
- 5-amino-1-(5-phospho-D-ribosyl)imidazole-4-carboxylate + L-aspartate + ATP => (S)-2-[5-Amino-1-(5-phospho-D-ribosyl)imidazole-4-carboxamido]succinate + ADP + H+ + phosphate in the cytoplasm. phosphoribosylaminoimidazolesuccinocarboxamide synthase (EC 6.3.2.6), encoded by g.214879.CDS.1500 or g.214879.CDS.1685 or g.214879.CDS.3792 or g.214879.CDS.3684.
- ATP + Formate + N1-(5-Phospho-D-ribosyl)glycinamide => ADP + N2-Formyl-N1-(5-phospho-D-ribosyl)glycinamide + H+ + phosphate in the cytoplasm. GAR transformylase-T (EC 2.1.2.-), encoded by g.214879.CDS.1427.